Organism: Triticum urartu
Source: WheataCyc enzyme list, placed on PMN pathways by enzyme name (computationally predicted pathway/genome database)

Steps:
1. a [glycerolipid]-palmitate + dioxygen + 2 reduced ferredoxin [iron-sulfur] cluster + 2 H+ => a [glycerolipid]-(7Z)-hexadecenoate + 2 H2O + 2 oxidized ferredoxin [iron-sulfur] cluster (EC 1.14.19.42)
   no enzyme is linked to this step in the database
2. a [glycerolipid]-(7Z)-hexadecenoate + 2 reduced ferredoxin [iron-sulfur] cluster + dioxygen + 2 H+ => a [glycerolipid]-(7Z,10Z)-hexadecadienoate + 2 oxidized ferredoxin [iron-sulfur] cluster + 2 H2O (EC 1.14.19.23)
   no enzyme is linked to this step in the database
3. a [glycerolipid]-(7Z,10Z)-hexadecadienoate + dioxygen + 2 reduced ferredoxin [iron-sulfur] cluster + 2 H+ => a [glycerolipid]-(7Z,10Z,13Z)-hexadecatrienoate + 2 H2O + 2 oxidized ferredoxin [iron-sulfur] cluster (EC 1.14.19.35)
   enzyme: (7Z,10Z)-hexadecadienoyl-lipid 13-desaturase, encoded by TuG1812G0400002401.01, TuG1812G0200000916.01

Genes (2): TuG1812G0400002401.01, TuG1812G0200000916.01

Pathway name: (7Z,10Z,13Z)-hexadecatrienoate biosynthesis

Identifier: PWY-7590
Pathway class: Polyunsaturated Fatty Acid Biosynthesis
Evidence in the reference record: computational

Summary (from the reference record of this pathway):
Plants that accumulate (7Z,10Z,13Z)-hexadeca-7,10,13-trienoate are termed 16:3 plants and include Brassica napus (rape), Spinacia oleracea (spinach), and Arabidopsis thaliana. In these plants, (7Z,10Z,13Z)-hexadeca-7,10,13-trienoate is the second-most-abundant fatty acid after α-linolenate, and can comprise up to 30% of the total fatty acid [PMID 3741384]. This polyunsaturated fatty acid is confined to the sn-2 position of monogalactosyldiacylglycerol (MGDG) and is a functional component of thylakoid membranes. (7Z,10Z,13Z)-Hexadecatrienoate is produced from palmitate which is incorporated into the lipid in a three-step desaturation pathway. The three desaturation reactions are catalyzed sequentially by ADS3, FAD6 [PMID 15377388], and FAD7 [PMID 8226956] or FAD8 [PMID 12232435].
